Lysine degradation I

Organism: Cannabis sativa subsp. indica
Source: Plant Reactome R-CSK-1119446; GO: L-lysine catabolic process (GO:0019477)

Inferred computationally, by protein orthology, from the curated rice pathway; names of forms and residue numbers follow that pathway's proteins.

Part of: Amino acid catabolism

Steps:

(1) Lysine decarboxylase
Inputs: L-Lys
Outputs: CO2 + cadaverine
Takes place in: cytosol
Enzyme or catalyst: adenosinemethionine decarboxylase with lysine decarboxylase activity, lysine decarboxylase activity (EC 4.1.1.18)
Where:
  L-Lys = L-lysinium(1+)
  adenosinemethionine decarboxylase with lysine decarboxylase activity = any of Homologues of adenosinemethionine decarboxylase (LOC_Os04g42090), Homologues of adenosinemethionine decarboxylase (LOC_Os09g25625)
  Homologues of adenosinemethionine decarboxylase (LOC_Os04g42090) = any of PK18140.1, PK00987.1
  Homologues of adenosinemethionine decarboxylase (LOC_Os09g25625) = any of PK18140.1, PK00987.1

Genes (2): PK00987.1, PK18140.1